A KEGG organism pathway
Organism: Bombyx mandarina (wild silkworm) (Eukaryotes > Animals > Insects > Lepidoptera)
Projected from a reference pathway through KEGG orthologs, so not all of it need apply to this organism.

Reaction sequence 1
1) Uracil <=> 5,6-Dihydrouracil. 5,6-Dihydrouracil + NADP+ <=> Uracil + NADPH + H+ (R00978, EC 1.3.1.2). Catalysed by dihydropyrimidine dehydrogenase (NADP+): su(r) (114240581).
2) 5,6-Dihydrouracil <=> 3-Ureidopropionate. 5,6-Dihydrouracil + H2O <=> 3-Ureidopropionate (R02269, EC 3.5.2.2). Catalysed by dihydropyrimidinase: CRMP (114239598).
3) 3-Ureidopropionate <=> beta-Alanine. 3-Ureidopropionate + H2O <=> beta-Alanine + CO2 + Ammonia (R00905, EC 3.5.1.6). Catalysed by beta-ureidopropionase: 114240245, 114243224.
4) New starting compound: Thymine => (R)-5,6-Dihydrothymine. (R)-5,6-Dihydrothymine + NADP+ <=> Thymine + NADPH + H+ (R01415, EC 1.3.1.2). Catalysed by dihydropyrimidine dehydrogenase (NADP+): su(r).
5) (R)-5,6-Dihydrothymine => (R)-3-Ureidoisobutyrate. (R)-5,6-Dihydrothymine + H2O <=> (R)-3-Ureidoisobutyrate (R03055, EC 3.5.2.2). Catalysed by dihydropyrimidinase: CRMP.
6) (R)-3-Ureidoisobutyrate => (R)-3-Amino-2-methylpropanoate. (R)-3-Ureidoisobutyrate + H2O <=> (R)-3-Amino-2-methylpropanoate + CO2 + Ammonia (R04666, EC 3.5.1.6). Catalysed by beta-ureidopropionase: 114240245, 114243224.

Reaction sequence 2 (genes listed for only part of it)
1) Propanoyl-CoA <=> Propenoyl-CoA. Electron-transferring flavoprotein + Propanoyl-CoA <=> Reduced electron-transferring flavoprotein + Propenoyl-CoA (R04432, EC 1.3.8.1). Catalysed by butyryl-CoA dehydrogenase: Arc42 (114247767). Alternatively: Propanoyl-CoA + Oxygen <=> Propenoyl-CoA + Hydrogen peroxide (R12356, EC 1.3.3.6). Catalysed by acyl-CoA oxidase: 114243999, 114244005, 114244011, 114244030, 114244056, 114244408, Acox3 (114251409).
2) Propenoyl-CoA <=> 3-Hydroxypropionyl-CoA. 3-Hydroxypropionyl-CoA <=> Propenoyl-CoA + H2O (R03045, EC 4.2.1.17). Catalysed by enoyl-CoA hydratase: Echs1 (114241323); enoyl-CoA hydratase / long-chain 3-hydroxyacyl-CoA dehydrogenase: Mtpalpha (114248364).
3) 3-Hydroxypropionyl-CoA <=> 3-Hydroxypropanoate. 3-Hydroxypropanoate + CoA <=> 3-Hydroxypropionyl-CoA + H2O (R03158, EC 3.1.2.4). Catalysed by 3-hydroxyisobutyryl-CoA hydrolase: Hibch (114248971).
4) 3-Hydroxypropanoate <=> 3-Oxopropanoate. 3-Hydroxypropanoate + NAD+ <=> 3-Oxopropanoate + NADH + H+ (R01608, EC 1.1.1.59). Catalysed by 3-hydroxyisobutyrate/3-hydroxypropionate dehydrogenase: hibadh (114245382).
5) 3-Oxopropanoate => Acetyl-CoA. Reaction R00705 or R00706. No gene is listed for this step.

Further reactions
* beta-Alanine <=> 3-Oxopropanoate. beta-Alanine + 2-Oxoglutarate <=> 3-Oxopropanoate + L-Glutamate (R00908, EC 2.6.1.19). Catalysed by 4-aminobutyrate aminotransferase / (S)-3-amino-2-methylpropionate transaminase: Gabat (114251551).
* Carnosine => beta-Alanine + L-Histidine. Carnosine + H2O <=> beta-Alanine + L-Histidine (R01166, EC 3.4.13.18). Catalysed by cytosolic nonspecific dipeptidase: Cndp2 (114249371).
* L-Aspartate => beta-Alanine. L-Aspartate <=> beta-Alanine + CO2 (R00489, EC 4.1.1.11, 4.1.1.15). Catalysed by glutamate decarboxylase: Gad1 (114252603); sulfinoalanine decarboxylase / aspartate 1-decarboxylase: black (114243294), 114249519.
* Spermine => Spermidine + 3-Aminopropanal. Spermine + Oxygen + H2O <=> Spermidine + 3-Aminopropanal + Hydrogen peroxide (R09076, EC 1.5.3.16). Catalysed by spermine oxidase: 114248803, 114249081.
* 3-Aminopropanal => beta-Alanine. 3-Aminopropanal + NAD+ + H2O <=> beta-Alanine + NADH + H+ (R00904, EC 1.2.1.3, 1.2.1.5). Catalysed by aldehyde dehydrogenase (NAD+): 114239429, 114239779, Aldh (114251112), 114252045, 114252046; aldehyde dehydrogenase (NAD(P)+): 114239410; aldehyde dehydrogenase family 7 member A1: Aldh7A1 (114249252).
* 4-Aminobutyraldehyde => 4-Aminobutanoate. 4-Aminobutyraldehyde + NAD+ + H2O <=> 4-Aminobutanoate + NADH + H+ (R02549, EC 1.2.1.3). Catalysed by aldehyde dehydrogenase (NAD+): 114239429, 114239779, Aldh, 114252045, 114252046; aldehyde dehydrogenase family 7 member A1: Aldh7A1.

This pathway is beta-Alanine metabolism - Bombyx mandarina (wild silkworm).
KEGG pathway bman00410
Class: Metabolism > Metabolism of other amino acids

Modules complete in this genome
* Pyrimidine degradation, uracil => beta-alanine, thymine => 3-aminoisobutanoate (M00046)
